Protein biosynthesis > ribosome biogenesis > large ribosomal subunit (LSU) > LSU proteome > component RPL7
Malus domestica, MapMan bin assignment (PLAZA 5.0)

Identifier: 17.1.2.1.5
Parent bin: Protein biosynthesis > ribosome biogenesis > large ribosomal subunit (LSU) > LSU proteome

Genes assigned to this bin (5):
- MD09G1160400
- MD17G1146200
- MD00G1084000
- MD17G1221600
- MD16G1246400
